# Prostate cancer - Dipodomys ordii (Ord's kangaroo rat)
KEGG pathway dord05215
Organism: Dipodomys ordii (Ord's kangaroo rat) (Eukaryotes > Animals > Mammals > Rodents)
Genes are placed on KEGG's reference pathway by orthology. The organism may not use every step.
Class: Human Diseases > Cancer: specific types

Prostate cancer constitutes a major health problem in Western countries. It is the most frequently diagnosed cancer among men and the second leading cause of male cancer deaths. The identification of key molecular alterations in prostate-cancer cells implicates carcinogen defenses (GSTP1), growth-factor-signaling pathways (NKX3.1, PTEN, and p27), and androgens (AR) as critical determinants of the phenotype of prostate-cancer cells. Glutathione S-transferases (GSTP1) are detoxifying enzymes. Cells of prostatic intraepithelial neoplasia, devoid of GSTP1, undergo genomic damage mediated by carcinogens. NKX3.1, PTEN, and p27 regulate the growth and survival of prostate cells in the normal prostate. Inadequate levels of PTEN and NKX3.1 lead to a reduction in p27 levels and to increased proliferation and decreased apoptosis. Androgen receptor (AR) is a transcription factor that is normally activated by its androgen ligand. During androgen withdrawal therapy, the AR signal transduction pathway also could be activated by amplification of the AR gene, by AR gene mutations, or by altered activity of AR coactivators. Through these mechanisms, tumor cells lead to the emergence of androgen-independent prostate cancer.

## Interactions and regulation (reference wiring, genes placed by orthology)
* 105989131 [GSTP]/105989276 [GSTP] has lost its interaction with 2-Amino-1-methyl-6-phenylimidazo[4,5-b]pyridine.
* Cdkn1b has lost its interaction with the complex of Cdk2 + Ccne2/Ccne1.
* The complex of Cdk2 + Ccne2/Ccne1 phosphorylates Rb1.
* Pten has lost its interaction with Phosphatidylinositol-3,4,5-trisphosphate.
* Nkx3-1 has lost its interaction with Akt1/Akt3/Akt2.
* Akt1/Akt3/Akt2 activates Mdm2, Chuk/Ikbkb/Ikbkg and Mtor by phosphorylation.
* Akt1/Akt3/Akt2 inhibits Casp9, Bad, Foxo1, Cdkn1a, Cdkn1b and Gsk3b by phosphorylation.
* Chuk/Ikbkb/Ikbkg phosphorylates Nfkbia.
* Mdm2 inhibits Tp53.
* Gsk3b inhibits Atf4 group (Atf4, Creb1, Creb5, Creb3l4, Creb3l2, Creb3l3, Creb3, Creb3l1) by phosphorylation.
* Atf4 group inhibits Crebbp/Ep300.
* Crebbp/Ep300 has lost its interaction with Tp53.
* E2f1/E2f2/E2f3 dissociates from Rb1.
* Egf group (Egf, Pdgfa, Pdgfb, Ins, Pdgfd, Pdgfc, Igf1, Tgfa) activates Egfr group (Egfr, Fgfr1, Pdgfra, Erbb2, Insrr, Igf1r, Pdgfrb, Fgfr2).
* Egfr group activates Pik3cd group (Pik3cd, Pik3cb, Pik3ca, Pik3r1, Pik3r3, 106000559 [PIK3CA_B_D]) and Grb2.
* Pik3cd group activates Pdpk1 and Akt1/Akt3/Akt2 via Phosphatidylinositol-3,4,5-trisphosphate.
* Pdpk1 activates Akt1/Akt3/Akt2 by phosphorylation.
* Grb2 activates Sos2/Sos1.
* Sos2/Sos1 activates Hras/Kras/Nras.
* Hras/Kras/Nras activates Braf/Raf1/Araf.
* Braf/Raf1/Araf activates Map2k1/Map2k2 by phosphorylation.
* Map2k1/Map2k2 activates Mapk3/Mapk1 by phosphorylation.
* Mapk3/Mapk1 acts indirectly on Ar.
* Nfkb1/Rela dissociates from Nfkbia.
* Nfkb1/Rela induces expression of Bcl2.
* Tcf7 group (Tcf7, Tcf7l1, Tcf7l2, Lef1) induces expression of Ccnd1.
* Dihydrotestosterone activates the complex of Ar + Hsp90aa1/Hsp90ab1/Hsp90b1.
* The complex of Ar + Hsp90aa1/Hsp90ab1/Hsp90b1 activates Ar.
* Testosterone activates the complex of Ar + Hsp90aa1/Hsp90ab1/Hsp90b1.
* Progesterone/Flutamide/Estradiol-17beta activates the complex of Ar + Hsp90aa1/Hsp90ab1/Hsp90b1.

## Genes
* Pdgfra (105980318): platelet-derived growth factor receptor alpha isoform X1 [K04363; EC 2.7.10.1]
* Rb1 (105980484): retinoblastoma-associated protein isoform X1 [K06618]
* Pdgfd (105980590): platelet-derived growth factor D [K05450]
* Creb1 (105980592): cyclic AMP-responsive element-binding protein 1 isoform X1 [K05870]
* 105980671: stromelysin-1-like [K01394; EC 3.4.24.17]
* Map2k1 (105981136): dual specificity mitogen-activated protein kinase kinase 1 [K04368; EC 2.7.12.2]
* Raf1 (105981244): RAF proto-oncogene serine/threonine-protein kinase [K04366; EC 2.7.11.1]
* Mmp9 (105981538): matrix metalloproteinase-9 [K01403; EC 3.4.24.35]
* E2f1 (105981580): transcription factor E2F1 [K17454]
* Mapk3 (105981830): mitogen-activated protein kinase 3 [K04371; EC 2.7.11.24]
* Crebbp (105981875): CREB-binding protein [K04498; EC 2.3.1.48]
* Pdpk1 (105982143): 3-phosphoinositide-dependent protein kinase 1 isoform X1 [K06276; EC 2.7.11.1]
* Igf1r (105982453): insulin-like growth factor 1 receptor [K05087; EC 2.7.10.1]
* Sos2 (105982575): son of sevenless homolog 2 [K03099]
* Nfkbia (105982592): NF-kappa-B inhibitor alpha [K04734]
* Ccne2 (105982827): G1/S-specific cyclin-E2 isoform X1 [K06626]
* Akt1 (105983045): RAC-alpha serine/threonine-protein kinase [K04456; EC 2.7.11.1]
* Tp53 (105983546): cellular tumor antigen p53 isoform X1 [K04451]
* Srd5a2 (105983654): 3-oxo-5-alpha-steroid 4-dehydrogenase 2 [K12344; EC 1.3.1.22]
* Grm5 (105983955): metabotropic glutamate receptor 5 [K04604]
* Folr2 (105983965): folate receptor beta [K13649]
* 105984109: folate receptor [K13649]
* Zeb1 (105984506): zinc finger E-box-binding homeobox 1 isoform X1 [K09299]
* Hsp90aa1 (105984907): heat shock protein HSP 90-alpha [K04079]
* Creb3l4 (105984920): cyclic AMP-responsive element-binding protein 3-like protein 4 [K09048]
* Pik3r1 (105985370): phosphatidylinositol 3-kinase regulatory subunit alpha isoform X1 [K02649]
* Slc46a1 (105985821): proton-coupled folate transporter [K14613]
* Pik3r3 (105986178): phosphatidylinositol 3-kinase regulatory subunit gamma [K02649]
* Pten (105986227): phosphatidylinositol 3,4,5-trisphosphate 3-phosphatase and dual-specificity protein phosphatase PTEN [K01110; EC 3.1.3.16, 3.1.3.48, 3.1.3.67]
* Akt3 (105986533): RAC-gamma serine/threonine-protein kinase isoform X1 [K04456; EC 2.7.11.1]
* Tcf7l2 (105986725): transcription factor 7-like 2 [K04491]
* Chuk (105986731): inhibitor of nuclear factor kappa-B kinase subunit alpha isoform X1 [K04467; EC 2.7.11.10]
* Sos1 (105986795): son of sevenless homolog 1 [K03099]
* Bcl2 (105987599): apoptosis regulator Bcl-2 [K02161]
* Hsp90ab1 (105987770): heat shock protein HSP 90-beta [K04079]
* Gsk3b (105987982): glycogen synthase kinase-3 beta isoform X1 [K03083; EC 2.7.11.26]
* Il1r2 (105988217): interleukin-1 receptor type 2 isoform X1 [K04387]
* Igf1 (105988510): insulin-like growth factor I isoform X1 [K05459]
* Ccnd1 (105989065): G1/S-specific cyclin-D1 [K04503]
* 105989131: glutathione S-transferase P-like [K23790; EC 2.5.1.18]
* Ins (105989171): insulin [K04526]
* Hsp90b1 (105989225): endoplasmin [K09487]
* Rela (105989242): transcription factor p65 isoform X1 [K04735]
* Bad (105989249): bcl2-associated agonist of cell death isoform X1 [K02158]
* 105989276: glutathione S-transferase P [K23790; EC 2.5.1.18]
* Braf (105989470): serine/threonine-protein kinase B-raf [K04365; EC 2.7.11.1]
* Creb3l2 (105989574): cyclic AMP-responsive element-binding protein 3-like protein 2 [K09048]
* Fgfr2 (105989771): fibroblast growth factor receptor 2 isoform X1 [K05093; EC 2.7.10.1]
* Casp9 (105989961): caspase-9 isoform X1 [K04399; EC 3.4.22.62]
* Cdk2 (105990005): cyclin-dependent kinase 2 isoform X1 [K02206; EC 2.7.11.22]
* Tgfa (105990143): protransforming growth factor alpha [K08774]
* Mdm2 (105990389): E3 ubiquitin-protein ligase Mdm2 [K06643; EC 2.3.2.27]
* Creb3l3 (105990397): cyclic AMP-responsive element-binding protein 3-like protein 3 [K09048]
* Map2k2 (105990471): dual specificity mitogen-activated protein kinase kinase 2 [K04369; EC 2.7.12.2]
* Pdgfa (105990925): platelet-derived growth factor subunit A isoform X1 [K04359]
* Lef1 (105991153): lymphoid enhancer-binding factor 1 [K04492]
* Egf (105991200): pro-epidermal growth factor [K04357]
* Nfkb1 (105991225): nuclear factor NF-kappa-B p105 subunit [K02580]
* Ikbkb (105991714): inhibitor of nuclear factor kappa-B kinase subunit beta [K07209; EC 2.7.11.10]
* Creb5 (105991729): cyclic AMP-responsive element-binding protein 5 isoform X1 [K09047]
* Nras (105991947): GTPase NRas [K07828]
* Ep300 (105991983): histone acetyltransferase p300 [K04498; EC 2.3.1.48]
* Pdgfb (105992028): platelet-derived growth factor subunit B [K17386]
* Atf4 (105992070): cyclic AMP-dependent transcription factor ATF-4 [K04374]
* Cdkn1b (105992216): cyclin-dependent kinase inhibitor 1B [K06624]
* Kras (105992272): GTPase KRas isoform X1 [K07827]
* Pdgfrb (105992616): platelet-derived growth factor receptor beta [K05089; EC 2.7.10.1]
* Plau (105992685): urokinase-type plasminogen activator [K01348; EC 3.4.21.73]
* Fgfr1 (105992799): fibroblast growth factor receptor 1 isoform X1 [K04362; EC 2.7.10.1]
* Ccne1 (105993146): G1/S-specific cyclin-E1 [K06626]
* Plat (105993280): tissue-type plasminogen activator isoform X1 [K01343; EC 3.4.21.68]
* Creb3 (105993372): cyclic AMP-responsive element-binding protein 3 isoform X1 [K09048]
* Grm1 (105993642): LOW QUALITY PROTEIN: metabotropic glutamate receptor 1 [K04603]
* Tmprss2 (105993941): transmembrane protease serine 2 isoform X1 [K09633; EC 3.4.21.122]
* Erg (105994116): transcriptional regulator ERG isoform X1 [K09435]
* Cdkn1a (105995758): cyclin-dependent kinase inhibitor 1 [K06625]
* Pdgfc (105995943): platelet-derived growth factor C [K05450]
* Creb3l1 (105996036): cyclic AMP-responsive element-binding protein 3-like protein 1 [K09048]
* E2f3 (105996367): transcription factor E2F3 isoform X1 [K06620]
* Insrr (105996548): insulin receptor-related protein [K05086; EC 2.7.10.1]
* Tcf7 (105996789): transcription factor 7 isoform X1 [K02620]
* Foxo1 (105997128): forkhead box protein O1 [K07201]
* Mapk1 (105997225): mitogen-activated protein kinase 1 [K04371; EC 2.7.11.24]
* Ar (105997271): androgen receptor [K08557]
* Mtor (105997410): serine/threonine-protein kinase mTOR [K07203; EC 2.7.11.1]
* E2f2 (105997893): transcription factor E2F2 [K09389]
* Akt2 (105998099): RAC-beta serine/threonine-protein kinase [K04456; EC 2.7.11.1]
* Slc19a1 (105998235): folate transporter 1 [K14609]
* Hras (105998617): GTPase HRas isoform X1 [K02833]
* Pik3cd (105999080): phosphatidylinositol 4,5-bisphosphate 3-kinase catalytic subunit delta isoform isoform X1 [K00922; EC 2.7.1.153]
* Nkx3-1 (105999400): homeobox protein Nkx-3.1 [K09348]
* Pik3cb (105999614): phosphatidylinositol 4,5-bisphosphate 3-kinase catalytic subunit beta isoform [K00922; EC 2.7.1.153]
* Etv5 (105999710): ETS translocation variant 5 [K15593]
* Ikbkg (106000155): NF-kappa-B essential modulator isoform X1 [K07210]
* Tcf7l1 (106000204): transcription factor 7-like 1 [K04490]
* Araf (106000303): serine/threonine-protein kinase A-Raf [K08845; EC 2.7.11.1]
* Folh1b (106000547): putative N-acetylated-alpha-linked acidic dipeptidase [K14592; EC 3.4.17.21]
* 106000559: phosphatidylinositol 4,5-bisphosphate 3-kinase catalytic subunit delta isoform-like isoform X1 [K00922; EC 2.7.1.153]
* Egfr (106000675): epidermal growth factor receptor [K04361; EC 2.7.10.1]
* Pik3ca (106001473): phosphatidylinositol 4,5-bisphosphate 3-kinase catalytic subunit alpha isoform isoform X1 [K00922; EC 2.7.1.153]
* Grb2 (106003155): growth factor receptor-bound protein 2 [K04364]
* Erbb2 (106003227): receptor tyrosine-protein kinase erbB-2 [K05083; EC 2.7.10.1]

## Compounds on the reference map, across all species
L-Glutamate; Androstenedione; Progesterone; Folate; Testosterone; Cortisol; Cortisone; Estradiol-17beta; N-Acetyl-L-aspartate; Dehydroepiandrosterone; Dihydrotestosterone; Phosphatidylinositol-3,4,5-trisphosphate; Flutamide; N-Acetylaspartylglutamate; 2-Amino-1-methyl-6-phenylimidazo[4,5-b]pyridine

## Diseases
* Prostate cancer (H00024)

## Related pathways
* Steroid hormone biosynthesis; MAPK signaling pathway; Cytokine-cytokine receptor interaction; Cell cycle; p53 signaling pathway; PI3K-Akt signaling pathway; Apoptosis; Folate transport and metabolism; Transcriptional misregulation in cancer
